# Protein biosynthesis > organelle machinery > plastidial ribosome > large ribosomal subunit proteome > component psRPL3

Organism: Davidia involucrata
Source: MapMan bin assignment (PLAZA 5.0)

Genes assigned to this bin (1):
- Dinv43957

Identifier: 17.7.2.1.3
Parent bin: Protein biosynthesis > organelle machinery > plastidial ribosome > large ribosomal subunit proteome
